MapMan bin: Chromatin organisation > post-translational histone modification > PRC1 bifunctional histone ubiquitination and methylation reader complex > core components
Species: Avicennia marina
Database: MapMan bin assignment (PLAZA 5.0)
Identifier: 12.3.6.1
Parent bin: Chromatin organisation > post-translational histone modification > PRC1 bifunctional histone ubiquitination and methylation reader complex
Child terms with annotated genes: Chromatin organisation > post-translational histone modification > PRC1 bifunctional histone ubiquitination and methylation reader complex > core components > modification writer component BMI1 (2); Chromatin organisation > post-translational histone modification > PRC1 bifunctional histone ubiquitination and methylation reader complex > core components > modification writer component RING1 (3); Chromatin organisation > post-translational histone modification > PRC1 bifunctional histone ubiquitination and methylation reader complex > core components > regulatory component EMF1 (2); Chromatin organisation > post-translational histone modification > PRC1 bifunctional histone ubiquitination and methylation reader complex > core components > modification reader component LHP1 (2); Chromatin organisation > post-translational histone modification > PRC1 bifunctional histone ubiquitination and methylation reader complex > core components > LHP1-regulatory component ELP1 (1)

Chromatin organisation > post-translational histone modification > PRC1 bifunctional histone ubiquitination and methylation reader complex > core components > modification writer component BMI1 (2):
- MSTRG.18293
- MSTRG.21509

Chromatin organisation > post-translational histone modification > PRC1 bifunctional histone ubiquitination and methylation reader complex > core components > modification writer component RING1 (3):
- MSTRG.7344
- MSTRG.14708
- MSTRG.15867

Chromatin organisation > post-translational histone modification > PRC1 bifunctional histone ubiquitination and methylation reader complex > core components > regulatory component EMF1 (2):
- MSTRG.1655
- MSTRG.14021

Chromatin organisation > post-translational histone modification > PRC1 bifunctional histone ubiquitination and methylation reader complex > core components > modification reader component LHP1 (2):
MSTRG.28111 MSTRG.4990

Chromatin organisation > post-translational histone modification > PRC1 bifunctional histone ubiquitination and methylation reader complex > core components > LHP1-regulatory component ELP1 (1):
MSTRG.9576
